Heme O biosynthesis in Corynebacterium liangguodongii

Class: Porphyrin-containing compound metabolism. Proteins placed by automatic annotation (unreviewed entries).

Sub-pathway: heme O from protoheme
Step 1 of 1: heme o synthase (EC 2.5.1.141). Genes: ctaB (C3E79_05795, A0A2S0WH28)
  heme b + (2E,6E)-farnesyl diphosphate + H2O = Fe(II)-heme o + diphosphate [RHEA:28070]
